AGORA2 Hafnia alvei HUMV 5920: Glutathione metabolism
Organism: Hafnia alvei HUMV 5920
7 reactions and 12 genes.
Reactions are grouped by the subsystem they have in other AGORA2 strains.

1. (5-Glutamyl)-peptide:amino-acid 5-glutamyltransferase, EC 2.3.2.2
   L-3-Cyanoalanine + L-glutamate + H+ ⇌ gamma-Glutamyl-beta-cyanoalanine + H2O  (cytoplasm)
   Genes: Hafnia_alvei_HUMV_5920__.RAST.CDS.2631
   MetaNetX MNXR74185

2. (5-Glutamyl)-peptide:amino-acid 5-glutamyltransferase, EC 2.3.2.2
   L-3-Cyanoalanine + L-glutamate + 2 H+ → gamma-Glutamyl-3-aminopropiononitrile + CO2 + H2O  (cytoplasm)
   Genes: Hafnia_alvei_HUMV_5920__.RAST.CDS.2631
   MetaNetX MNXR79647

3. Alanyl Aminopeptidase (Cys-Gly), EC 3.4.11.1, 3.4.11.2, 3.4.11.23, 3.4.13.-, 3.4.13.18
   L-cysteinylglycine + H2O → L-cysteine + Glycine  (cytoplasm)
   Genes: Hafnia_alvei_HUMV_5920__.RAST.CDS.2271 or Hafnia_alvei_HUMV_5920__.RAST.CDS.3297 or Hafnia_alvei_HUMV_5920__.RAST.CDS.1903 or Hafnia_alvei_HUMV_5920__.RAST.CDS.2555 or Hafnia_alvei_HUMV_5920__.RAST.CDS.4099 or Hafnia_alvei_HUMV_5920__.RAST.CDS.2331 or Hafnia_alvei_HUMV_5920__.RAST.CDS.559 or Hafnia_alvei_HUMV_5920__.RAST.CDS.2720
   Rhea 28786; KEGG R00899; MetaNetX MNXR95828

4. Gamma-Glutamylcysteine Synthetase, EC 6.3.2.2
   ATP + L-cysteine + L-glutamate → ADP + gamma-L-Glutamyl-L-cysteine + H+ + phosphate  (cytoplasm)
   Genes: Hafnia_alvei_HUMV_5920__.RAST.CDS.615
   Rhea 13288; KEGG R00894; MetaNetX MNXR100074

5. Glutathione Synthetase, EC 6.3.2.3
   ATP + gamma-L-Glutamyl-L-cysteine + Glycine → ADP + Reduced glutathione + H+ + phosphate  (cytoplasm)
   Genes: Hafnia_alvei_HUMV_5920__.RAST.CDS.953
   Rhea 13560; KEGG R00497; MetaNetX MNXR100450

6. glutathione disulfide reductase, EC 1.8.1.7
   2 Reduced glutathione + NADP+ ⇌ Oxidized glutathione + H+ + NADPH  (cytoplasm)
   Genes: Hafnia_alvei_HUMV_5920__.RAST.CDS.1558
   MetaNetX MNXR2826

7. Gamma-glutamyltransferase, EC 2.3.2.2
   L-cysteinylglycine + L-glutamate → Reduced glutathione + H2O  (cytoplasm)
   Genes: Hafnia_alvei_HUMV_5920__.RAST.CDS.2631
   MetaNetX MNXR31648

Genes: Hafnia_alvei_HUMV_5920__.RAST.CDS.2631, Hafnia_alvei_HUMV_5920__.RAST.CDS.2271, Hafnia_alvei_HUMV_5920__.RAST.CDS.3297, Hafnia_alvei_HUMV_5920__.RAST.CDS.1903, Hafnia_alvei_HUMV_5920__.RAST.CDS.2555, Hafnia_alvei_HUMV_5920__.RAST.CDS.4099, Hafnia_alvei_HUMV_5920__.RAST.CDS.2331, Hafnia_alvei_HUMV_5920__.RAST.CDS.559, Hafnia_alvei_HUMV_5920__.RAST.CDS.2720, Hafnia_alvei_HUMV_5920__.RAST.CDS.615, Hafnia_alvei_HUMV_5920__.RAST.CDS.1558, Hafnia_alvei_HUMV_5920__.RAST.CDS.953